Organism: Gossypium hirsutum
Source: MapMan bin assignment (PLAZA 5.0)

Genes assigned to this bin (10):
Gohir.A01G128800 Gohir.A05G084500 Gohir.A05G290700 Gohir.A05G393600 Gohir.A07G105600 Gohir.D01G118400 Gohir.D04G021300 Gohir.D05G087300 Gohir.D05G291900 Gohir.D07G109600

MapMan bin: Multi-process regulation > Programmed Cell Death (PCD) system > CPR5-CKI signalling pathway > cyclin-dependent kinase inhibitor (SIM)
Identifier: 27.2.9.2
Parent bin: Multi-process regulation > Programmed Cell Death (PCD) system > CPR5-CKI signalling pathway
